IMP biosynthesis via salvage pathway in Paenibacillus crassostreae

Class: Purine metabolism. Proteins placed by automatic annotation (unreviewed entries).

Sub-pathway: IMP from hypoxanthine
Step 1 of 1: hypoxanthine phosphoribosyltransferase (EC 2.4.2.8). Genes: PNBC_20375 (A0A162KNA1)
  GMP + diphosphate = guanine + 5-phospho-alpha-D-ribose 1-diphosphate [RHEA:25424]
  IMP + diphosphate = hypoxanthine + 5-phospho-alpha-D-ribose 1-diphosphate [RHEA:17973]
